One subsystem of Gut microbiome atlas model msp_0257, a genome-scale metabolic model of unclassified Prevotella (metagenomic species pangenome msp_0257): 9 reactions.
The model file names no subsystems; reactions are grouped by the subsystem or pathway that their identifiers have in BiGG, VMH, KEGG or MetaCyc, so a group may be only a fragment of its pathway.

reaction | equation | compartment | EC | gene rule | PMID
ATP:4-amino-5-hydroxymethyl-2-methylpyrimidine 5-phosphotransferase | ATP + Toxopyrimidine → ADP + 4-Amino-5-phosphomethyl-2-methylpyrimidine | cytosol | 2.7.1.49 | - | -
ATP:4-amino-2-methyl-5-phosphomethylpyrimidine phosphotransferase | ATP + 4-Amino-5-phosphomethyl-2-methylpyrimidine ⇌ ADP + 4-Amino-2-methyl-5-diphosphomethylpyrimidine | cytosol | 2.7.4.7 | - | -
2-Methyl-4-amino-5-hydroxymethylpyrimidine-diphosphate:4-methyl-5- | H+ + 4-Methyl-5--2-phosphoethyl-thiazole + 4-Amino-2-methyl-5-diphosphomethylpyrimidine ⇌ PPi + Thiamine phosphate | cytosol | 2.5.1.3 | - | -
ATP:thiamin-phosphate phosphotransferase | ATP + Thiamine phosphate ⇌ ADP + TPP | cytosol | 2.7.4.16 | - | -
Thiamin diphosphate phosphohydrolase | H2O + TPP → Phosphate + H+ + Thiamine phosphate | cytosol | 3.6.1.15 | - | -
thiamin phosphatase, extracellular | H2O + Thiamine phosphate → Phosphate + H+ + Thiamin | cytosol | 3.1.3.-, 3.1.3.2 | - | -
ATP:thiamin pyrophosphotransferase | ATP + Thiamin → AMP + TPP | cytosol | 2.7.6.2 | - | -
ATP:thiamin pyrophosphotransferase | ATP + TPP ⇌ ADP + Thiamin triphosphate | cytosol | 2.7.4.15, 2.7.6.2 | - | -
1-Deoxy-D-xylulose-5-phosphate pyruvate-lyase (carboxylating) | Pyruvate + H+ + Glyceraldehyde3-phosphate → CO2 + 1-deoxy-D-xylulose5-phosphate | cytosol | 2.2.1.7 | - | -

Subsystem: Thiamine metabolism